Tricarboxylic acid cycle in Corynebacterium lipophiloflavum DSM 44291

Class: Carbohydrate metabolism. Proteins placed by automatic annotation (unreviewed entries).

Sub-pathway: (S)-malate from fumarate
Step 1 of 1: fumarate hydratase (EC 4.2.1.2). Genes: fumC (HMPREF0298_0491, C0XPX1)
  (S)-malate = fumarate + H2O [RHEA:12460]

Sub-pathway: oxaloacetate from (S)-malate (quinone route)
Step 1 of 1: malate dehydrogenase (quinone) (EC 1.1.5.4). Genes: mqo (HMPREF0298_1352, C0XSD2)
  (S)-malate + a quinone = a quinol + oxaloacetate [RHEA:46012]

Sub-pathway: isocitrate from oxaloacetate
Step 1 of 2: citrate synthase (unknown stereospecificity) (EC 2.3.3.16); citrate (Si)-synthase (EC 2.3.3.1). Genes: gltA (HMPREF0298_0634, C0XQB4), prpC (HMPREF0298_2269, C0XUZ9)
  oxaloacetate + acetyl-CoA + H2O = citrate + CoA + H(+) [RHEA:16845]
Step 2 of 2: aconitate hydratase (EC 4.2.1.3); 2-methylisocitrate dehydratase (EC 4.2.1.99). Genes: acnA (HMPREF0298_1569, C0XSZ9)
  citrate = D-threo-isocitrate [RHEA:10336]
  (2S,3R)-3-hydroxybutane-1,2,3-tricarboxylate = 2-methyl-cis-aconitate + H2O [RHEA:17941]

Sub-pathway: succinyl-CoA from 2-oxoglutarate (dehydrogenase route)
Step 1 of 1: dihydrolipoyllysine-residue succinyltransferase (EC 2.3.1.61); oxoglutarate dehydrogenase (succinyl-transferring) (EC 1.2.4.2). Genes: sucA (HMPREF0298_0727, C0XQK7)
  N(6)-[(R)-dihydrolipoyl]-L-lysyl-[protein] + succinyl-CoA = N(6)-[(R)-S(8)-succinyldihydrolipoyl]-L-lysyl-[protein] + CoA [RHEA:15213]
  N(6)-[(R)-lipoyl]-L-lysyl-[protein] + 2-oxoglutarate + H(+) = N(6)-[(R)-S(8)-succinyldihydrolipoyl]-L-lysyl-[protein] + CO2 [RHEA:12188]
